Pathway: Phosphotransferase system (PTS) - Leptospira borgpetersenii L550
KEGG pathway lbl02060
Organism: Leptospira borgpetersenii L550 (Prokaryotes > Bacteria > Spirochaetota > Leptospira)
Derived from the reference map by orthology, which does not show that the pathway is active here.
Class: Environmental Information Processing > Membrane transport

[Interactions and regulation (reference wiring, genes placed by orthology)]
  ptsA activates ptsH by phosphorylation.
  ptsH activates LBL_0227 [srlE] by phosphorylation.
  LBL_0227 [srlE] is linked to Sorbitol 6-phosphate (relation type not given).
  D-Sorbitol is linked to LBL_0227 [srlE] (relation type not given).

[Genes]
  ptsA (LBL_1539): Phosphoenolpyruvate--protein phosphatase [K08483; EC 2.7.3.9]
  ptsH (LBL_1668): Phosphocarrier protein HPr-related [K02784]
  LBL_0227: Hypothetical protein [K02782; EC 2.7.1.198]
